EMBL GEMs Streptomyces prasinopilosus NRRL B 2711: genome-scale metabolic model of Streptomyces prasinopilosus NRRL B 2711
Built automatically with CarveMe from the RefSeq genome (Machado et al. 2018, PMID 30192979).

The model has 1593 reactions, 1137 metabolites and 864 genes. Metabolites by compartment: cytosol 786, extracellular space 183, periplasm 168.
The model file names no subsystems; reactions are grouped by the subsystem or pathway that their identifiers have in BiGG, VMH, KEGG or MetaCyc, so a group may be only a fragment of its pathway.

Subsystems (reactions, genes):
- Exchange and demand reactions: 185, 0
- Cofactor and Prosthetic Group Biosynthesis: 120, 98
- Transport, Inner Membrane: 112, 63
- Cell Envelope Biosynthesis: 111, 46
- Alternate Carbon Metabolism: 84, 93
- Transport, Outer Membrane Porin: 82, 2
- Nucleotide Salvage Pathway: 82, 61
- Transport: 78, 68
- Membrane Lipid Metabolism: 52, 31
- Glycerophospholipid metabolism: 51, 16
- Arginine and proline metabolism: 40, 36
- Transport, extracellular: 33, 29
- Inorganic Ion Transport and Metabolism: 30, 14
- Murein Recycling: 22, 8
- Reactions with no subsystem: 22, 13
- Valine, leucine, and isoleucine metabolism: 20, 19
- Purine and Pyrimidine Biosynthesis: 20, 24
- Methionine Metabolism: 20, 16
- Glycolysis / Gluconeogenesis: 19, 34
- Tyrosine, Tryptophan, and Phenylalanine Metabolism: 19, 24
- Oxidative Phosphorylation: 17, 28
- Transport, Outer Membrane: 14, 2
- Folate Metabolism: 13, 11
- Pyruvate metabolism: 12, 12
- Membrane Metabolism: 12, 2
- Threonine and Lysine Metabolism: 12, 19
- Vitamins and Cofactor Biosynthesis: 11, 10
- Histidine metabolism: 11, 12
- Pentose phosphate pathway: 11, 7
- Citric Acid Cycle: 10, 15
- Carbohydrates and related molecules: 10, 8
- Glycine and Serine Metabolism: 10, 15
- Cysteine Metabolism: 9, 16
- Murein Biosynthesis: 8, 5
- Phosphate and sulfur: 7, 1
- Tyrosine metabolism: 6, 5
- PHAs Metabolism: 6, 1
- Aromatic Compounds Degradation, B Ketoadipate pathway: 6, 5
- Alanine and Aspartate Metabolism: 6, 8
- Nitrogen metabolism: 6, 5
- Lysine metabolism: 6, 7
- Fatty acid activation: 6, 6
- Sulfur metabolism: 6, 3
- Central Metabolism: 6, 11
- Xylan Metabolism: 6, 2
- 4 hydroxyphenylacetate catabolism: 5, 3
- Lipids: 5, 4
- Redox Metabolism: 5, 10
- Amino acids and related molecules: 5, 4
- Polyprenyl Metabolism: 5, 2
- Glutamate metabolism: 5, 5
- Anaplerotic Reactions: 5, 4
- Methylglyoxal Metabolism: 4, 4
- Membrane bioenergetics: 4, 6
- Pyrimidine metabolism: 4, 4
- Fatty Acid Metabolism: 4, 3
- Galactose metabolism: 4, 3
- Glycine, serine, alanine, and threonine metabolism: 4, 5
- Aromatic Acid Breakdown: 3, 2
- Fatty Acid Degradation: 3, 7
- Propanoate metabolism: 3, 5
- Butanoate metabolism: 3, 2
- Nucleotide Metabolism: 3, 3
- Amino Acid Metabolism: 3, 5
- Glycerolipid metabolism: 3, 6
- Glycine, serine and threonine metabolism: 3, 5
- Fructose and mannose metabolism: 3, 7
- Putative Transporters: 3, 1
- Glyoxylate Metabolism: 3, 2
- Fatty acid synthesis: 3, 2
- TCA cycle: 3, 6
- Nucleotides: 2, 3
- Purine synthesis: 2, 1
- Starch and sucrose metabolism: 2, 2
- Aromatic Compound degradation: 2, 1
- Other Amino Acid Metabolism: 2, 2
- Riboflavin metabolism: 2, 2
- Glucan Metabolism: 2, 2
- Glyoxylate and dicarboxylate metabolism: 2, 4
- Purine metabolism: 2, 1
- Channel-type facilitator: 2, 6
- Laminarine Metabolism: 2, 2
- Sugar Metabolism: 2, 2
- Biomass and maintenance functions: 2, 4
- Gluconeogenesis: 2, 2
- Respiration: 2, 2
- Benzoate degradation: 1, 1
- Aminosugars metabolism: 1, 1
- Carbohydrate Metabolism: 1, 0
- Coenzymes and prosthetic groups: 1, 1
- IMP Biosynthesis: 1, 3
- Ubiquinone Biosynthesis: 1, 1
- beta-Alanine metabolism: 1, 0
- Alternate Carbon and Nitrogen source, Amines and Polyamines Metabolism: 1, 2
- Lysine biosynthesis: 1, 0
- Folate biosynthesis: 1, 1
- UTP/CTP de novo Synthesis: 1, 1
- Valine, leucine and isoleucine degradation: 1, 0
- Methane metabolism: 1, 2
- Respiratory chain: 1, 2
- One carbon pool by folate: 1, 1
- Terpenoid backbone biosynthesis: 1, 1
- Fatty acid elongation: 1, 2
- Photosynthesis: 1, 1
- Inositol phosphate metabolism: 1, 1
- 1 2 Propanediol Catabolism: 1, 1
- Inositol Metabolism: 1, 1
- Energy Metabolism: 1, 1
- NAD Metabolism: 1, 1
- Nicotinate and nicotinamide metabolism: 1, 1
- Other: 1, 0
- CoA Biosynthesis: 1, 1
- Vitamin B6 metabolism: 1, 1
- Pyridoxine Metabolism: 1, 1
- Alternate Carbon source: 1, 0
- Secondary transporters: 1, 0
- Cofactor Metabolism: 1, 1
- Alanine, aspartate and glutamate metabolism: 1, 1
- Cofactor and Prosthetic Group Metabolism: 1, 3
- Tryptophan metabolism: 1, 4
- UREA CYCLE: 1, 3
- Nucleotides and nucleic acids: 1, 0

Biomass reaction Biomass reaction: 0.000215957 10-Formyltetrahydrofolate + 0.497466 L-Alanine + 0.000215957 S-Adenosyl-L-methionine + 0.286451 L-Arginine + 0.233442 L-Asparagine + 0.233442 L-Aspartate + 52.4155 ATP + 0.00504062 Calcium + 0.00504062 Chloride + 0.000557809 Coenzyme A + 9.68419e-05 Co2+ + 0.129292 CTP + 0.000686609 Cu2+ + 0.0886878 L-Cysteine + 0.0253397 DATP + 0.0261638 DCTP + 0.0261638 DGTP + 0.0253397 DTTP + 0.000215957 Flavin adenine dinucleotide oxidized + 0.00650293 Fe2+ + 0.00756142 Fe3+ + 0.254849 L-Glutamine + 0.254849 L-Glutamate + 0.59329 Glycine + 0.208303 GTP + 47.0666 H2O + 0.0917461 L-Histidine + 0.281354 L-Isoleucine + 0.189029 Potassium + 0.436303 L-Leucine + 0.332324 L-Lysine + 0.148832 L-Methionine + 0.00840103 Magnesium + 0.000215957 5,10-Methylenetetrahydrofolate + 0.000669178 Mn2+ + 9.68419e-05 Menaquinol 8 + 0.00177318 Nicotinamide adenine dinucleotide + 0.000432883 Nicotinamide adenine dinucleotide phosphate + 0.179414 L-Phenylalanine + 0.214074 L-Proline + 0.000215957 Pyridoxal 5'-phosphate + 0.000215957 Riboflavin + 0.208977 L-Serine + 0.004201 Sulfate + 0.000215957 5,6,7,8-Tetrahydrofolate + 0.000215957 Thiamine diphosphate + 0.245675 L-Threonine + 0.0550478 L-Tryptophan + 0.133541 L-Tyrosine + 0.0968419 Undecaprenyl-diphospho-N-acetylmuramoyl-(N-acetylglucosamine)-L-ala-D-glu-meso-2,6-diaminopimeloyl-D-ala-D-ala + 0.139553 UTP + 0.409798 L-Valine + 0.000330231 Zinc => 52.2462 ADP + 52.2462 H+ + 52.242 Phosphate + 0.749462 Diphosphate